# Protein biosynthesis > organelle machinery > plastidial ribosome > plastidial ribosome-associated proteins > ribosome biogenesis GTPase (RgbA)

Organism: Setaria italica
Source: MapMan bin assignment (PLAZA 5.0)

Genes assigned to this bin (1):
- Seita.3G232000

Identifier: 17.7.2.3.7
Parent bin: Protein biosynthesis > organelle machinery > plastidial ribosome > plastidial ribosome-associated proteins
